A KEGG organism pathway
Organism: Erwinia pyri (Prokaryotes > Bacteria > Enterobacteria > Erwinia)
Derived from the reference map by orthology, which does not show that the pathway is active here.

## Reactions
- UDP-N-acetyl-alpha-D-glucosamine => UDP-N-acetyl-3-(1-carboxyvinyl)-D-glucosamine. Phosphoenolpyruvate + UDP-N-acetyl-alpha-D-glucosamine <=> UDP-N-acetyl-3-(1-carboxyvinyl)-D-glucosamine + Orthophosphate (R00660, EC 2.5.1.7). Catalysed by UDP-N-acetylglucosamine 1-carboxyvinyltransferase: murA (Q3V30_02590).
- UDP-N-acetyl-3-(1-carboxyvinyl)-D-glucosamine => UDP-N-acetylmuramate. UDP-N-acetylmuramate + NAD+ <=> UDP-N-acetyl-3-(1-carboxyvinyl)-D-glucosamine + NADH + H+ (R03191, EC 1.3.1.98). Catalysed by UDP-N-acetylmuramate dehydrogenase: murB (Q3V30_20010).
- UDP-N-acetylmuramate => UDP-N-acetylmuramoyl-L-alanine. ATP + UDP-N-acetylmuramate + L-Alanine <=> ADP + Orthophosphate + UDP-N-acetylmuramoyl-L-alanine (R03193, EC 6.3.2.8). Catalysed by UDP-N-acetylmuramate--alanine ligase: murC (Q3V30_17740).
- UDP-N-acetylmuramoyl-L-alanine => UDP-N-acetylmuramoyl-L-alanyl-D-glutamate. ATP + UDP-N-acetylmuramoyl-L-alanine + D-Glutamate <=> ADP + Orthophosphate + UDP-N-acetylmuramoyl-L-alanyl-D-glutamate (R02783, EC 6.3.2.9). Catalysed by UDP-N-acetylmuramoylalanine--D-glutamate ligase: murD (Q3V30_17755).
- UDP-N-acetylmuramoyl-L-alanyl-gamma-D-glutamyl-L-lysine + D-Alanyl-D-alanine => UDPMurNAc(oyl-L-Ala-D-gamma-Glu-L-Lys-D-Ala-D-Ala). ATP + UDP-N-acetylmuramoyl-L-alanyl-gamma-D-glutamyl-L-lysine + D-Alanyl-D-alanine <=> ADP + Orthophosphate + UDPMurNAc(oyl-L-Ala-D-gamma-Glu-L-Lys-D-Ala-D-Ala) (R04573, EC 6.3.2.10). Catalysed by UDP-N-acetylmuramoyl-tripeptide--D-alanyl-D-alanine ligase: murF (Q3V30_17765).
- UDPMurNAc(oyl-L-Ala-D-gamma-Glu-L-Lys-D-Ala-D-Ala) + di-trans,poly-cis-Undecaprenyl phosphate => MurAc(oyl-L-Ala-D-gamma-Glu-L-Lys-D-Ala-D-Ala)-diphospho-undecaprenol. UDPMurNAc(oyl-L-Ala-D-gamma-Glu-L-Lys-D-Ala-D-Ala) + di-trans,poly-cis-Undecaprenyl phosphate <=> UMP + MurAc(oyl-L-Ala-D-gamma-Glu-L-Lys-D-Ala-D-Ala)-diphospho-undecaprenol (R05629, EC 2.7.8.13). Catalysed by phospho-N-acetylmuramoyl-pentapeptide-transferase: mraY (Q3V30_17760).
- MurAc(oyl-L-Ala-D-gamma-Glu-L-Lys-D-Ala-D-Ala)-diphospho-undecaprenol => Undecaprenyl-diphospho-N-acetylmuramoyl-(N-acetylglucosamine)-L-alanyl-gamma-D-glutamyl-L-lysyl-D-alanyl-D-alanine. MurAc(oyl-L-Ala-D-gamma-Glu-L-Lys-D-Ala-D-Ala)-diphospho-undecaprenol + UDP-N-acetyl-alpha-D-glucosamine <=> Undecaprenyl-diphospho-N-acetylmuramoyl-(N-acetylglucosamine)-L-alanyl-gamma-D-glutamyl-L-lysyl-D-alanyl-D-alanine + UDP (R05662, EC 2.4.1.227). Catalysed by UDP-N-acetylglucosamine--N-acetylmuramyl-(pentapeptide) pyrophosphoryl-undecaprenol N-acetylglucosamine transferase: murG (Q3V30_17745).
- UDP-N-acetylmuramoyl-L-alanyl-D-glutamate => UDP-N-acetylmuramoyl-L-alanyl-gamma-D-glutamyl-meso-2,6-diaminopimelate. ATP + UDP-N-acetylmuramoyl-L-alanyl-D-glutamate + meso-2,6-Diaminoheptanedioate <=> ADP + Orthophosphate + UDP-N-acetylmuramoyl-L-alanyl-gamma-D-glutamyl-meso-2,6-diaminopimelate (R02788, EC 6.3.2.13). Catalysed by UDP-N-acetylmuramoyl-L-alanyl-D-glutamate--2,6-diaminopimelate ligase: murE (Q3V30_17770).
- UDP-N-acetylmuramoyl-L-alanyl-gamma-D-glutamyl-meso-2,6-diaminopimelate + D-Alanyl-D-alanine => UDP-N-acetylmuramoyl-L-alanyl-D-glutamyl-6-carboxy-L-lysyl-D-alanyl-D-alanine. ATP + UDP-N-acetylmuramoyl-L-alanyl-gamma-D-glutamyl-meso-2,6-diaminopimelate + D-Alanyl-D-alanine <=> ADP + Orthophosphate + UDP-N-acetylmuramoyl-L-alanyl-D-glutamyl-6-carboxy-L-lysyl-D-alanyl-D-alanine (R04617, EC 6.3.2.10). Catalysed by UDP-N-acetylmuramoyl-tripeptide--D-alanyl-D-alanine ligase: murF.
- UDP-N-acetylmuramoyl-L-alanyl-D-glutamyl-6-carboxy-L-lysyl-D-alanyl-D-alanine + di-trans,poly-cis-Undecaprenyl phosphate => Undecaprenyl-diphospho-N-acetylmuramoyl-L-alanyl-D-glutamyl-meso-2,6-diaminopimeloyl-D-alanyl-D-alanine. UDP-N-acetylmuramoyl-L-alanyl-D-glutamyl-6-carboxy-L-lysyl-D-alanyl-D-alanine + di-trans,poly-cis-Undecaprenyl phosphate <=> UMP + Undecaprenyl-diphospho-N-acetylmuramoyl-L-alanyl-D-glutamyl-meso-2,6-diaminopimeloyl-D-alanyl-D-alanine (R05630, EC 2.7.8.13). Catalysed by phospho-N-acetylmuramoyl-pentapeptide-transferase: mraY.
- Undecaprenyl-diphospho-N-acetylmuramoyl-L-alanyl-D-glutamyl-meso-2,6-diaminopimeloyl-D-alanyl-D-alanine => Undecaprenyl-diphospho-N-acetylmuramoyl-(N-acetylglucosamine)-L-alanyl-D-glutamyl-meso-2,6-diaminopimeloyl-D-alanyl-D-alanine. Undecaprenyl-diphospho-N-acetylmuramoyl-L-alanyl-D-glutamyl-meso-2,6-diaminopimeloyl-D-alanyl-D-alanine + UDP-N-acetyl-alpha-D-glucosamine <=> Undecaprenyl-diphospho-N-acetylmuramoyl-(N-acetylglucosamine)-L-alanyl-D-glutamyl-meso-2,6-diaminopimeloyl-D-alanyl-D-alanine + UDP (R05032, EC 2.4.1.227). Catalysed by UDP-N-acetylglucosamine--N-acetylmuramyl-(pentapeptide) pyrophosphoryl-undecaprenol N-acetylglucosamine transferase: murG.
- UDP-N-acetyl-3-(1-carboxyvinyl)-D-glucosamine => UDP-N-acetylmuramate. UDP-N-acetylmuramate + NADP+ <=> UDP-N-acetyl-3-(1-carboxyvinyl)-D-glucosamine + NADPH + H+ (R03192, EC 1.3.1.98). Catalysed by UDP-N-acetylmuramate dehydrogenase: murB.
- D-Alanine <=> D-Alanyl-D-alanine. ATP + 2 D-Alanine <=> ADP + Orthophosphate + D-Alanyl-D-alanine (R01150, EC 6.3.2.4). Catalysed by D-alanine-D-alanine ligase: Q3V30_17735.
- trans,trans-Farnesyl diphosphate => di-trans,poly-cis-Undecaprenyl diphosphate. trans,trans-Farnesyl diphosphate + 8 Isopentenyl diphosphate <=> di-trans,poly-cis-Undecaprenyl diphosphate + 8 Diphosphate (R06447, EC 2.5.1.31). Catalysed by undecaprenyl diphosphate synthase: ispU (Q3V30_17270).
- di-trans,poly-cis-Undecaprenyl diphosphate => di-trans,poly-cis-Undecaprenyl phosphate. di-trans,poly-cis-Undecaprenyl diphosphate + H2O <=> di-trans,poly-cis-Undecaprenyl phosphate + Orthophosphate (R05627, EC 3.6.1.27). Catalysed by undecaprenyl-diphosphatase: bacA (Q3V30_03240); undecaprenyl-diphosphatase: ybjG (Q3V30_14280).

## Other genes on the map
- mtgA (Q3V30_02500): (GenBank) monofunctional biosynthetic peptidoglycan transglycosylase [K03814; EC 2.4.99.28]
- mrcA (Q3V30_01750): (GenBank) peptidoglycan glycosyltransferase/peptidoglycan DD-transpeptidase MrcA [K05366; EC 2.4.99.28, 3.4.16.4]
- mrcB (Q3V30_17385): (GenBank) bifunctional glycosyl transferase/transpeptidase [K05365; EC 2.4.99.28, 3.4.16.4]
- ftsW (Q3V30_17750): (GenBank) cell division protein FtsW [K03588; EC 2.4.99.28]
- mrdB (Q3V30_15285): (GenBank) peptidoglycan glycosyltransferase MrdB [K05837; EC 2.4.99.28]
- mrdA (Q3V30_03745): (GenBank) penicillin-binding protein 2 [K05515; EC 3.4.16.4]
- mrdA (Q3V30_15280): (GenBank) peptidoglycan DD-transpeptidase MrdA [K05515; EC 3.4.16.4]
- Q3V30_04370: penicillin-binding transpeptidase domain-containing protein [K03587; EC 3.4.16.4]
- Q3V30_17775: peptidoglycan glycosyltransferase FtsI [K03587; EC 3.4.16.4]
- dacD (Q3V30_07570): (GenBank) serine-type D-Ala-D-Ala carboxypeptidase DacD [K07258; EC 3.4.16.4]
- Q3V30_14290: serine hydrolase [K07258; EC 3.4.16.4]
- dacA (Q3V30_15295): (GenBank) D-alanyl-D-alanine carboxypeptidase DacA [K07258; EC 3.4.16.4]
- dacB (Q3V30_02630): (GenBank) serine-type D-Ala-D-Ala carboxypeptidase [K07259; EC 3.4.16.4, 3.4.21.-]

Name of this pathway: Peptidoglycan biosynthesis - Erwinia pyri
KEGG pathway epi00550
Class: Metabolism > Glycan biosynthesis and metabolism
